Pathway: Pyruvate metabolism - Xylanimonas protaetiae
KEGG pathway xya00620
Organism: Xylanimonas protaetiae (Prokaryotes > Bacteria > Actinomycetota > Xylanimonas)
Projected from a reference pathway through KEGG orthologs, so not all of it need apply to this organism.
Class: Metabolism > Carbohydrate metabolism

## Pyruvate oxidation, pyruvate => acetyl-CoA (module M00307, complete in this genome)
1. Pyruvate + Thiamin diphosphate => 2-(alpha-Hydroxyethyl)thiamine diphosphate. Pyruvate + Thiamin diphosphate <=> 2-(alpha-Hydroxyethyl)thiamine diphosphate + CO2 (R00014, EC 1.2.4.1). Catalysed by pyruvate dehydrogenase E1 component: aceE (ET471_16450).
2. 2-(alpha-Hydroxyethyl)thiamine diphosphate + Enzyme N6-(lipoyl)lysine <=> [Dihydrolipoyllysine-residue acetyltransferase] S-acetyldihydrolipoyllysine + Thiamin diphosphate (R03270, EC 1.2.4.1). Catalysed by pyruvate dehydrogenase E1 component: aceE.
3. [Dihydrolipoyllysine-residue acetyltransferase] S-acetyldihydrolipoyllysine <=> Acetyl-CoA + Enzyme N6-(dihydrolipoyl)lysine. Acetyl-CoA + Enzyme N6-(dihydrolipoyl)lysine <=> CoA + [Dihydrolipoyllysine-residue acetyltransferase] S-acetyldihydrolipoyllysine (R02569, EC 2.3.1.12). Catalysed by pyruvate dehydrogenase E2 component (dihydrolipoyllysine-residue acetyltransferase): sucB (ET471_15925).
  Alternative to steps 1-3: Pyruvate => Acetyl-CoA. Pyruvate + CoA + NAD+ <=> Acetyl-CoA + CO2 + NADH + H+ (R00209, EC 1.2.1.104). Catalysed by pyruvate dehydrogenase E1 component: aceE; dihydrolipoyl dehydrogenase: lpdA (ET471_00180); pyruvate dehydrogenase E2 component (dihydrolipoyllysine-residue acetyltransferase): sucB.
4. Enzyme N6-(dihydrolipoyl)lysine <=> Enzyme N6-(lipoyl)lysine. Enzyme N6-(dihydrolipoyl)lysine + NAD+ <=> Enzyme N6-(lipoyl)lysine + NADH + H+ (R07618, EC 1.8.1.4). Catalysed by dihydrolipoyl dehydrogenase: lpdA.

## Phosphate acetyltransferase-acetate kinase pathway, acetyl-CoA => acetate (module M00579, complete in this genome)
1. Acetyl-CoA <=> Acetyl phosphate. Acetyl-CoA + Orthophosphate <=> CoA + Acetyl phosphate (R00230, EC 2.3.1.8). Catalysed by phosphate acetyltransferase: ET471_08935.
2. Acetyl phosphate <=> Acetate. ATP + Acetate <=> ADP + Acetyl phosphate (R00315, EC 2.7.2.1). Catalysed by acetate kinase: ET471_08930.

## Further reactions
  Phosphoenolpyruvate => Oxaloacetate. Orthophosphate + Oxaloacetate <=> H2O + Phosphoenolpyruvate + CO2 (R00345, EC 4.1.1.31). Catalysed by phosphoenolpyruvate carboxylase: ET471_04710.
  Phosphoenolpyruvate => Pyruvate. ATP + Pyruvate <=> ADP + Phosphoenolpyruvate (R00200, EC 2.7.1.40). Catalysed by pyruvate kinase: pyk (ET471_13295).
  Acetyl-CoA + Formate <=> Pyruvate. Acetyl-CoA + Formate <=> CoA + Pyruvate (R00212, EC 2.3.1.54). Catalysed by formate C-acetyltransferase: pflB (ET471_15285).
  Acetate <=> Acetyl adenylate. ATP + Acetate <=> Diphosphate + Acetyl adenylate (R00316, EC 6.2.1.1). Catalysed by acetyl-CoA synthetase: acs (ET471_07030).
  Acetyl adenylate <=> Acetyl-CoA. Acetyl adenylate + CoA <=> AMP + Acetyl-CoA (R00236, EC 6.2.1.1). Catalysed by acetyl-CoA synthetase: acs.
  Acetyl-CoA => Acetoacetyl-CoA. 2 Acetyl-CoA <=> CoA + Acetoacetyl-CoA (R00238, EC 2.3.1.9). Catalysed by acetyl-CoA C-acetyltransferase: ET471_03990, ET471_13680.
  Acetyl-CoA => (S)-Malate. (S)-Malate + CoA <=> Acetyl-CoA + H2O + Glyoxylate (R00472, EC 2.3.3.9). Catalysed by malate synthase: aceB (ET471_09770).
  Acetyl-CoA => Malonyl-CoA. ATP + Acetyl-CoA + HCO3- <=> ADP + Orthophosphate + Malonyl-CoA (R00742, EC 6.4.1.2). Catalysed by acetyl-CoA/propionyl-CoA/long-chain acyl-CoA carboxylase, biotin carboxylase, biotin carboxyl carrier protein: ET471_10240.
  Acetyl-CoA => alpha-Isopropylmalate. alpha-Isopropylmalate + CoA <=> Acetyl-CoA + 3-Methyl-2-oxobutanoic acid + H2O (R01213, EC 2.3.3.13). Catalysed by 2-isopropylmalate synthase: ET471_00365, leuA (ET471_16765).
  Phosphoenolpyruvate => Pyruvate. Nucleoside triphosphate + Pyruvate <=> NDP + Phosphoenolpyruvate (R02320, EC 2.7.1.40). Catalysed by pyruvate kinase: pyk.
  Oxaloacetate <=> Phosphoenolpyruvate. GTP + Oxaloacetate <=> GDP + Phosphoenolpyruvate + CO2 (R00431, EC 4.1.1.32). Catalysed by phosphoenolpyruvate carboxykinase (GTP): ET471_07415.
  Oxaloacetate <=> Phosphoenolpyruvate. ITP + Oxaloacetate <=> IDP + Phosphoenolpyruvate + CO2 (R00726, EC 4.1.1.32). Catalysed by phosphoenolpyruvate carboxykinase (GTP): ET471_07415.
  (S)-Malate <=> Fumarate. (S)-Malate <=> Fumarate + H2O (R01082, EC 4.2.1.2). Catalysed by fumarate hydratase, class II: ET471_09845.
  Fumarate => Succinate. Quinone + Succinate <=> Hydroquinone + Fumarate (R02164, EC 1.3.5.1). Catalysed by succinate dehydrogenase flavoprotein subunit: ET471_06190; succinate dehydrogenase iron-sulfur subunit: ET471_06195.
  (S)-Malate <=> Oxaloacetate. (S)-Malate + FAD <=> Oxaloacetate + FADH2 (R01257, EC 1.1.5.4). Catalysed by malate dehydrogenase (quinone): mqo (ET471_17070).
  (S)-Lactate => Acetate. (S)-Lactate + Oxygen <=> Acetate + CO2 + H2O (R00319, EC 1.13.12.4). Catalysed by lactate 2-monooxygenase: ET471_14510.
  (S)-Lactate <=> Pyruvate. (S)-Lactate + NAD+ <=> Pyruvate + NADH + H+ (R00703, EC 1.1.1.27). Catalysed by L-lactate dehydrogenase: ET471_11740.
  Acetaldehyde <=> Acetyl-CoA. Acetaldehyde + CoA + NAD+ <=> Acetyl-CoA + NADH + H+ (R00228, EC 1.2.1.10). Catalysed by acetaldehyde dehydrogenase / alcohol dehydrogenase: adhE (ET471_00505).
  Ethanol <=> Acetaldehyde. Ethanol + NAD+ <=> Acetaldehyde + NADH + H+ (R00754, EC 1.1.1.1). Catalysed by acetaldehyde dehydrogenase / alcohol dehydrogenase: adhE.
  (R)-S-Lactoylglutathione => (R)-Lactate. (R)-S-Lactoylglutathione + H2O <=> Glutathione + (R)-Lactate (R01736, EC 3.1.2.6). Catalysed by hydroxyacylglutathione hydrolase: ET471_14630.

## Modules complete in this genome
  Phosphate acetyltransferase-acetate kinase pathway, acetyl-CoA => acetate (M00579)
  Pyruvate oxidation, pyruvate => acetyl-CoA (M00307)
